A KEGG organism pathway
Organism: Methanofervidicoccus sp. A16 (Prokaryotes > Archaea > Methanobacteriota > Methanofervidicoccus)
The steps and any description are KEGG's general ones. This genome's genes are matched to them by orthology.

Reaction sequence 1:
Step 1: CO2 <=> CO. CO + H2O + 2 Oxidized ferredoxin <=> CO2 + 2 Reduced ferredoxin + 2 H+ (R07157, EC 1.2.7.4). Catalysed by anaerobic carbon-monoxide dehydrogenase, CODH/ACS complex subunit alpha: cdhA (CFE53_02830); anaerobic carbon-monoxide dehydrogenase, CODH/ACS complex subunit epsilon: CFE53_02825; anaerobic carbon-monoxide dehydrogenase iron sulfur subunit: CFE53_05955, CFE53_05960.
Step 2: CO => Acetyl-CoA. Acetyl-CoA + 5,6,7,8-Tetrahydromethanopterin <=> CoA + 5-Methyl-5,6,7,8-tetrahydromethanopterin + CO (R09096). Catalysed by acetyl-CoA decarbonylase/synthase, CODH/ACS complex subunit beta: cdhC (CFE53_00285), cdhC (CFE53_03765); acetyl-CoA decarbonylase/synthase, CODH/ACS complex subunit delta: cdhD (CFE53_01055); acetyl-CoA decarbonylase/synthase, CODH/ACS complex subunit gamma: CFE53_01060. Alternatively: Acetyl-CoA + Tetrahydrosarcinapterin <=> CoA + 5-Methyl-H4SPT + CO (R10219). Catalysed by acetyl-CoA decarbonylase/synthase, CODH/ACS complex subunit beta: cdhC; acetyl-CoA decarbonylase/synthase, CODH/ACS complex subunit delta: cdhD; acetyl-CoA decarbonylase/synthase, CODH/ACS complex subunit gamma: CFE53_01060.

Further reactions:
* 2-Phospho-D-glycerate <=> Phosphoenolpyruvate. 2-Phospho-D-glycerate <=> Phosphoenolpyruvate + H2O (R00658, EC 4.2.1.11). Catalysed by enolase 1/2/3: eno (CFE53_05655).
* Oxaloacetate => (S)-Malate. (S)-Malate + NAD+ <=> Oxaloacetate + NADH + H+ (R00342, EC 1.1.1.37). Catalysed by malate dehydrogenase: CFE53_06380.
* CO2 => Formylmethanofuran. Formylmethanofuran + 2 Oxidized ferredoxin + H2O <=> Methanofuran + 2 Reduced ferredoxin + CO2 + 2 H+ (R03015, EC 1.2.7.12). Catalysed by formylmethanofuran dehydrogenase subunit A: CFE53_06090; formylmethanofuran dehydrogenase subunit B: CFE53_04850; formylmethanofuran dehydrogenase subunit C: CFE53_06085.
* (2R)-3-Sulfolactate => 3-Sulfopyruvate. (2R)-3-Sulfolactate + NAD+ <=> 3-Sulfopyruvate + NADH + H+ (R07136, EC 1.1.1.37). Catalysed by malate dehydrogenase: CFE53_06380.
* Glycerone phosphate <=> D-Fructose 1,6-bisphosphate. D-Fructose 1,6-bisphosphate <=> Glycerone phosphate + D-Glyceraldehyde 3-phosphate (R01068, EC 4.1.2.13). Catalysed by fructose 1,6-bisphosphate aldolase/phosphatase: CFE53_05920; fructose-bisphosphate aldolase / 2-amino-3,7-dideoxy-D-threo-hept-6-ulosonate synthase: CFE53_05110.
* D-Fructose 1,6-bisphosphate => D-Fructose 6-phosphate. D-Fructose 1,6-bisphosphate + H2O <=> D-Fructose 6-phosphate + Orthophosphate (R00762, EC 3.1.3.11). Catalysed by fructose 1,6-bisphosphate aldolase/phosphatase: CFE53_05920.
* D-Ribulose 5-phosphate + Formaldehyde <=> D-arabino-Hex-3-ulose 6-phosphate (R05338, EC 4.1.2.43). Catalysed by 3-hexulose-6-phosphate synthase: CFE53_02965; bifunctional enzyme Fae/Hps: CFE53_04300.
* D-arabino-Hex-3-ulose 6-phosphate <=> D-Fructose 6-phosphate (R05339, EC 5.3.1.27). Catalysed by 6-phospho-3-hexuloisomerase: CFE53_04715.
* Formylmethanofuran => Formate. Formylmethanofuran + H2O <=> Formate + Methanofuran (R08060, EC 1.2.7.12). Catalysed by formylmethanofuran dehydrogenase subunit A: CFE53_06090; formylmethanofuran dehydrogenase subunit B: CFE53_04850; formylmethanofuran dehydrogenase subunit C: CFE53_06085.
* 5,6,7,8-Tetrahydromethanopterin + Formaldehyde => 5,10-Methylenetetrahydromethanopterin. 5,6,7,8-Tetrahydromethanopterin + Formaldehyde <=> 5,10-Methylenetetrahydromethanopterin + H2O (R08058, EC 4.2.1.147). Catalysed by bifunctional enzyme Fae/Hps: CFE53_04300.
* D-Fructose 6-phosphate => D-Fructose 1,6-bisphosphate. ADP + D-Fructose 6-phosphate <=> AMP + D-Fructose 1,6-bisphosphate (R05805, EC 2.7.1.146). Catalysed by ADP-dependent phosphofructokinase/glucokinase: CFE53_04560.

Compounds on the reference map, across all species:
CO2; Pyruvate; Acetyl-CoA; Acetate; Oxaloacetate; Glycine; Glyoxylate; Formate; L-Serine; Formaldehyde; Phosphoenolpyruvate; L-Tyrosine; D-Fructose 6-phosphate; Tetrahydrofolate; Glycerone phosphate; D-Glyceraldehyde 3-phosphate; Methanol; 5,10-Methylenetetrahydrofolate; (S)-Malate; Hydroxypyruvate; Glycerone; 3-Phospho-D-glycerate; D-Ribulose 5-phosphate; Methylamine; Acetyl phosphate; D-Xylulose 5-phosphate; CO; D-Glycerate; 2-Oxoadipate; D-Fructose 1,6-bisphosphate; Tyramine; Dimethylamine; Trimethylamine; Sulfoacetaldehyde; 2-Phospho-D-glycerate; Methanofuran; Coenzyme F420; Formylmethanofuran; O-Phospho-L-serine; S-Formylglutathione; N-Methyl-L-glutamate; Reduced coenzyme F420; Trimethylamine N-oxide; 5,6,7,8-Tetrahydromethanopterin; 5-Formyl-5,6,7,8-tetrahydromethanopterin; Methane; 3-Phosphonooxypyruvate; Coenzyme M; 2-(Methylthio)ethanesulfonate; 5,10-Methenyltetrahydromethanopterin; L-Malyl-CoA; 5,10-Methylenetetrahydromethanopterin; 5-Methyl-5,6,7,8-tetrahydromethanopterin; Coenzyme B; 5-Amino-6-(1-D-ribitylamino)uracil; Coenzyme M 7-mercaptoheptanoylthreonine-phosphate heterodisulfide; 3-Sulfopyruvate; D-arabino-Hex-3-ulose 6-phosphate; (2R)-O-Phospho-3-sulfolactate; (2R)-3-Sulfolactate; S-(Hydroxymethyl)glutathione; (R)-(Homo)2-citrate; 2-Oxopimelate; 2-Oxosuberate; 7-Oxoheptanoic acid; 7-Mercaptoheptanoic acid; 7-Mercaptoheptanoylthreonine; (-)-threo-Iso(homo)2-citrate; (R)-(Homo)3-citrate; (-)-threo-Iso(homo)3-citrate; 5-Methyl-H4SPT; Tetrahydrosarcinapterin; Coenzyme F420-3; Coenzyme F420-1; Coenzyme F420-0; 7,8-Didemethyl-8-hydroxy-5-deazariboflavin; (2S)-Lactyl-2-diphospho-5'-guanosine; (2S)-2-Phospholactate; cis-(Homo)2-aconitate; cis-(Homo)3-aconitate; gamma-Glutamyltyramine; (5-Formylfuran-3-yl)methyl phosphate; [5-(Aminomethyl)furan-3-yl]methyl phosphate; [5-(Aminomethyl)furan-3-yl]methyl diphosphate; (4-{4-[2-(gamma-L-Glutamylamino)ethyl]phenoxymethyl}furan-2-yl)methanamine; 5-Amino-5-(4-hydroxybenzyl)-6-(D-ribitylimino)-5,6-dihydrouracil; Dehydro coenzyme F420-0; Enolpyruvoyl-2-diphospho-5'-guanosine

This pathway is Methane metabolism - Methanofervidicoccus sp. A16.
KEGG pathway metf00680
Class: Metabolism > Energy metabolism

Methane is metabolized principally by methanotrophs and methanogens in the global carbon cycle. Methanotrophs consume methane as the only source of carbon, while methanogens produce methane as a metabolic byproduct. Methylotrophs, which are microorganisms that can obtain energy for growth by oxidizing one-carbon compounds, such as methanol and methane, are situated between methanotrophs and methanogens. Methanogens can obtain energy for growth by converting a limited number of substrates to methane under anaerobic conditions. Three types of methanogenic pathways are known: CO2 to methane, methanol to methane, and acetate to methane. Methanogens use 2-mercaptoethanesulfonate (CoM; coenzyme M) as the terminal methyl carrier in methanogenesis and have four enzymes for CoM biosynthesis. Coenzyme B-Coenzyme M heterodisulfide reductase (Hdr), requiring for the final reaction steps of methanogenic pathway, is divided into two types: cytoplasmic HdrABC in most methanogens and membrane-bound HdrED in Methanosarcina species. In methanotrophs and methyltrophs methane is oxidized to form formaldehyde, which is at the diverging point for further oxidation to CO2 for energy source and assimilation for biosynthesis. There are three pathways that convert formaldehyde to C2 or C3 compounds: serine pathway, ribulose monophosphate pathway, and xylulose monophosphate pathway. The first two pathways are found in prokaryotes and the third is found in yeast. As a special case of methylotrophs, various amines can be used as carbon sources in trimethylamine metabolism.

Modules complete in this genome:
* F420 biosynthesis, archaea (M00378)
* Acetyl-CoA pathway, CO2 => acetyl-CoA (M00422)
* 2-Oxocarboxylic acid chain extension, 2-oxoglutarate => 2-oxoadipate => 2-oxopimelate => 2-oxosuberate (M00608)
* Methanogenesis, CO2 => methane (M00567)

Related pathways:
* Glycolysis / Gluconeogenesis; Pentose phosphate pathway; Glycine, serine and threonine metabolism; Lysine biosynthesis; Glyoxylate and dicarboxylate metabolism; Other carbon fixation pathways; Riboflavin metabolism; Folate biosynthesis; Nitrogen metabolism; Sulfur metabolism
